Clusters of the STRING functional association network
Organism: Blastomyces silverae
Each line gives the genes, then the name.

EMPG_10909 (Uncharacterized protein); EMPG_17090 (AP endonuclease 2); NTH1 (Endonuclease III homolog); EMPG_09892 (N-glycosylase/DNA lyase); UNG1 (Uracil-DNA glycosylase); EMPG_12173 (AP endonuclease 1) -> DNA-(apurinic or apyrimidinic site) endonuclease activity
EMPG_15884 (SP-RING-type domain-containing protein); EMPG_09924 (Uncharacterized protein); EMPG_14434 (Uncharacterized protein); EMPG_13675 (DNA topoisomerase II); EMPG_11561 (DNA topoisomerase I) -> DNA topological change, and MIZ/SP-RING zinc finger
EMPG_11101 (Oxidoreductase); EMPG_10627 (Rhodanese domain-containing protein); EMPG_17259 (Serine/threonine protein kinase); EMPG_16771 (Uncharacterized protein); EMPG_16479 (Casein kinase II subunit alpha); EMPG_17646 (Uncharacterized protein); EMPG_15702 (Serine/threonine-protein kinase Chk2); EMPG_14062 (Fungal_trans domain-containing protein); EMPG_14053 (Uncharacterized protein); EMPG_09866 (Casein kinase II subunit beta); EMPG_13030 (Protein-serine/threonine kinase); EMPG_11918 (Protein kinase domain-containing protein); EMPG_13461 (RFX-type winged-helix domain-containing protein); EMPG_11861 (Uncharacterized protein); EMPG_09761 (Serine/threonine-protein kinase Chk1); EMPG_11204 (Casein kinase II subunit beta); EMPG_12189 (M-phase inducer tyrosine phosphatase) -> G1/S DNA Damage Checkpoints, and Protein kinase CK2 complex
EMPG_11101 (Oxidoreductase); EMPG_10627 (Rhodanese domain-containing protein); EMPG_17259 (Serine/threonine protein kinase); EMPG_17646 (Uncharacterized protein); EMPG_15702 (Serine/threonine-protein kinase Chk2); EMPG_14053 (Uncharacterized protein); EMPG_13030 (Protein-serine/threonine kinase); EMPG_11918 (Protein kinase domain-containing protein); EMPG_13461 (RFX-type winged-helix domain-containing protein); EMPG_11861 (Uncharacterized protein); EMPG_09761 (Serine/threonine-protein kinase Chk1); EMPG_12189 (M-phase inducer tyrosine phosphatase) -> G1/S DNA Damage Checkpoints, and Rhodanese-like domain superfamily
EMPG_17646 (Uncharacterized protein); EMPG_15702 (Serine/threonine-protein kinase Chk2); EMPG_13461 (RFX-type winged-helix domain-containing protein); EMPG_11861 (Uncharacterized protein); EMPG_09761 (Serine/threonine-protein kinase Chk1); EMPG_12189 (M-phase inducer tyrosine phosphatase) -> Chk1/Chk2(Cds1) mediated inactivation of Cyclin B:Cdk1 complex, and DNA-binding RFX-type winged-helix domain
EMPG_16771 (Uncharacterized protein); EMPG_16479 (Casein kinase II subunit alpha); EMPG_14062 (Fungal_trans domain-containing protein); EMPG_09866 (Casein kinase II subunit beta); EMPG_11204 (Casein kinase II subunit beta) -> Protein kinase CK2 complex
PIF1 (ATP-dependent DNA helicase PIF1); EMPG_16687 (Palmitoyltransferase); EMPG_13772 (Uncharacterized protein); EMPG_09861 (Telomerase reverse transcriptase); EMPG_13162 (Telo_bind domain-containing protein) -> Telomere Extension By Telomerase
EMPG_10436 (Uncharacterized protein); EMPG_17376 (Sister chromatid cohesion protein); EMPG_17125 (Structural maintenance of chromosomes protein); EMPG_16955 (Peptidase C50 domain-containing protein); EMPG_17265 (zf-RING-like domain-containing protein); EMPG_16782 (Rad21_Rec8_N domain-containing protein); EMPG_17127 (Uncharacterized protein); EMPG_16270 (Uncharacterized protein); EMPG_15908 (Uncharacterized protein); EMPG_17802 (Uncharacterized protein); EMPG_15737 (SP-RING-type domain-containing protein); EMPG_14802 (Cohesin complex subunit SCC1); EMPG_13781 (MAGE domain-containing protein); EMPG_09704 (Chalcone_isomerase domain-containing protein); EMPG_13211 (SMC_N domain-containing protein); EMPG_13268 (Structural maintenance of chromosomes protein); EMPG_12810 (Non-structural maintenance of chromosomes element 4); EMPG_12833 (Condensin complex subunit 2); EMPG_12203 (Structural maintenance of chromosomes protein); EMPG_11832 (Condensin complex subunit 1); EMPG_11682 (Condensin complex subunit 3); EMPG_11316 (Sister chromatid cohesion protein PDS5); EMPG_11287 (Cohesin complex subunit SA-1/2); EMPG_12535 (SMC_N domain-containing protein); EMPG_09447 (Structural maintenance of chromosomes protein) -> SUMOylation of DNA damage response and repair proteins, and Condensin complex
EMPG_10436 (Uncharacterized protein); EMPG_17376 (Sister chromatid cohesion protein); EMPG_17125 (Structural maintenance of chromosomes protein); EMPG_16955 (Peptidase C50 domain-containing protein); EMPG_16782 (Rad21_Rec8_N domain-containing protein); EMPG_17127 (Uncharacterized protein); EMPG_14802 (Cohesin complex subunit SCC1); EMPG_13268 (Structural maintenance of chromosomes protein); EMPG_12833 (Condensin complex subunit 2); EMPG_12203 (Structural maintenance of chromosomes protein); EMPG_11832 (Condensin complex subunit 1); EMPG_11682 (Condensin complex subunit 3); EMPG_11316 (Sister chromatid cohesion protein PDS5); EMPG_11287 (Cohesin complex subunit SA-1/2); EMPG_09447 (Structural maintenance of chromosomes protein) -> Cohesin complex, and Condensin complex
EMPG_17376 (Sister chromatid cohesion protein); EMPG_17125 (Structural maintenance of chromosomes protein); EMPG_14802 (Cohesin complex subunit SCC1); EMPG_13268 (Structural maintenance of chromosomes protein); EMPG_11287 (Cohesin complex subunit SA-1/2) -> Cohesin complex
EMPG_12833 (Condensin complex subunit 2); EMPG_12203 (Structural maintenance of chromosomes protein); EMPG_11832 (Condensin complex subunit 1); EMPG_11682 (Condensin complex subunit 3); EMPG_09447 (Structural maintenance of chromosomes protein) -> Condensin complex
EMPG_17265 (zf-RING-like domain-containing protein); EMPG_16270 (Uncharacterized protein); EMPG_15908 (Uncharacterized protein); EMPG_17802 (Uncharacterized protein); EMPG_15737 (SP-RING-type domain-containing protein); EMPG_13781 (MAGE domain-containing protein); EMPG_09704 (Chalcone_isomerase domain-containing protein); EMPG_13211 (SMC_N domain-containing protein); EMPG_12810 (Non-structural maintenance of chromosomes element 4); EMPG_12535 (SMC_N domain-containing protein) -> Smc5-Smc6 complex, and Intramolecular lyase activity
EMPG_17265 (zf-RING-like domain-containing protein); EMPG_15737 (SP-RING-type domain-containing protein); EMPG_13211 (SMC_N domain-containing protein); EMPG_12810 (Non-structural maintenance of chromosomes element 4); EMPG_12535 (SMC_N domain-containing protein) -> Smc5-Smc6 complex
EMPG_09333 (Poly [ADP-ribose] polymerase); EMPG_10309 (Uncharacterized protein); EMPG_13591 (BRCT domain-containing protein); EMPG_13522 (Zn(2)-C6 fungal-type domain-containing protein); EMPG_11338 (Macro domain-containing protein) -> POLB-Dependent Long Patch Base Excision Repair
EMPG_10940 (SPX domain-containing protein); EMPG_10792 (ATP-dependent DNA helicase II subunit 2); EMPG_10134 (Uncharacterized protein); EMPG_17410 (SPX domain-containing protein); EMPG_17336 (Uncharacterized protein); EMPG_16981 (Cir_N domain-containing protein); EMPG_16967 (MFS domain-containing protein); EMPG_15925 (DNA polymerase IV); EMPG_15684 (Uncharacterized protein); EMPG_14848 (DNA ligase); EMPG_14575 (Uncharacterized protein); EMPG_14552 (Uncharacterized protein); EMPG_14499 (Cyclin N-terminal domain-containing protein); EMPG_09959 (Phosphate transporter); EMPG_13615 (DNA ligase (ATP)); EMPG_09852 (Uncharacterized protein); EMPG_13541 (DNA polymerase); EMPG_14592 (Non-specific serine/threonine protein kinase); EMPG_09903 (Uncharacterized protein); EMPG_12317 (CDK inhibitor PHO81); EMPG_12022 (BTB_2 domain-containing protein); EMPG_12222 (Uncharacterized protein); EMPG_12018 (Uncharacterized protein); EMPG_13209 (Uncharacterized protein); EMPG_13163 (Uncharacterized protein); EMPG_11454 (SPX domain-containing protein); EMPG_12509 (Phosphate transporter); EMPG_11849 (Uncharacterized protein) -> Nonhomologous End-Joining (NHEJ), and SPX domain
EMPG_10940 (SPX domain-containing protein); EMPG_10792 (ATP-dependent DNA helicase II subunit 2); EMPG_10134 (Uncharacterized protein); EMPG_17410 (SPX domain-containing protein); EMPG_16967 (MFS domain-containing protein); EMPG_15925 (DNA polymerase IV); EMPG_15684 (Uncharacterized protein); EMPG_14848 (DNA ligase); EMPG_14575 (Uncharacterized protein); EMPG_14552 (Uncharacterized protein); EMPG_14499 (Cyclin N-terminal domain-containing protein); EMPG_13615 (DNA ligase (ATP)); EMPG_09852 (Uncharacterized protein); EMPG_13541 (DNA polymerase); EMPG_14592 (Non-specific serine/threonine protein kinase); EMPG_12317 (CDK inhibitor PHO81); EMPG_12022 (BTB_2 domain-containing protein); EMPG_12222 (Uncharacterized protein); EMPG_12018 (Uncharacterized protein); EMPG_13209 (Uncharacterized protein); EMPG_13163 (Uncharacterized protein); EMPG_11849 (Uncharacterized protein) -> Nonhomologous End-Joining (NHEJ), and SPX domain
EMPG_10792 (ATP-dependent DNA helicase II subunit 2); EMPG_15925 (DNA polymerase IV); EMPG_15684 (Uncharacterized protein); EMPG_14848 (DNA ligase); EMPG_14575 (Uncharacterized protein); EMPG_13615 (DNA ligase (ATP)); EMPG_13541 (DNA polymerase); EMPG_12022 (BTB_2 domain-containing protein); EMPG_12222 (Uncharacterized protein); EMPG_12018 (Uncharacterized protein); EMPG_13163 (Uncharacterized protein); EMPG_11849 (Uncharacterized protein) -> Non-homologous end-joining, and Regulation of cyclin-dependent protein kinase activity
EMPG_10792 (ATP-dependent DNA helicase II subunit 2); EMPG_15925 (DNA polymerase IV); EMPG_14848 (DNA ligase); EMPG_14575 (Uncharacterized protein); EMPG_13615 (DNA ligase (ATP)); EMPG_13541 (DNA polymerase); EMPG_12222 (Uncharacterized protein) -> Non-homologous end-joining
EMPG_11156 (Uncharacterized protein); EMPG_10878 (F-box domain-containing protein); EMPG_10632 (Uncharacterized protein); EMPG_10877 (Uncharacterized protein); EMPG_09369 (Ubiquitin-conjugating enzyme (Huntingtin interacting protein 2)); EMPG_10555 (Ubiquitin-conjugating enzyme E2 I); EMPG_17757 (Membrane protein); EMPG_17031 (Ubiquitin-like 1-activating enzyme E1 A); EMPG_16940 (Uncharacterized protein); EMPG_16510 (Ubiquitin-like domain-containing protein); EMPG_16542 (Ubiquitin-activating enzyme E1); EMPG_10720 (Ubiquitin-conjugating enzyme E2 W); EMPG_16192 (Uncharacterized protein); EMPG_16108 (Peroxin-4); EMPG_16334 (Ubiquitin-conjugating enzyme E2); EMPG_15883 (Uncharacterized protein); EMPG_16203 (Uncharacterized protein); EMPG_16088 (Ubiquitin conjugation factor E4 B); EMPG_15619 (Ubiquitin-conjugating enzyme E2 2); EMPG_15668 (Uncharacterized protein); EMPG_17623 (DNA repair protein rad5); EMPG_15355 (Uncharacterized protein); EMPG_15770 (Uncharacterized protein); EMPG_15559 (Uncharacterized protein); EMPG_15470 (DNA repair protein rad18); EMPG_17069 (STIP1 likey and U-box containing protein 1); EMPG_14959 (Uncharacterized protein); EMPG_14678 (Ubiquitin-conjugating enzyme E2 R); EMPG_14504 (E3 ubiquitin protein ligase); EMPG_14623 (Uncharacterized protein); EMPG_13924 (Uncharacterized protein); EMPG_15769 (Ubiquitin-conjugating enzyme E2 15); EMPG_13863 (RBR-type E3 ubiquitin transferase); EMPG_15578 (Ubiquitin-40S ribosomal protein S27a); EMPG_13304 (Ubiquitin-conjugating enzyme E2-16 kDa); EMPG_13239 (E3 ubiquitin-protein ligase TRIP12); EMPG_15146 (Signal peptidase I); EMPG_14762 (E3 ubiquitin-protein ligase); EMPG_14567 (Other hect domain ubiquitin protein ligase E3); EMPG_12989 (Ubiquitin-conjugating enzyme E2 Z); EMPG_12965 (Uncharacterized protein); EMPG_12354 (UBIQUITIN_CONJUGAT_2 domain-containing protein); EMPG_12411 (AN1-type domain-containing protein); EMPG_12158 (Ubiquitin-conjugating enzyme E2 N); EMPG_12315 (E3 ubiquitin-protein ligase HUWE1); EMPG_12132 (Ubiquitin-activating enzyme E1-like); EMPG_12293 (FHA domain-containing protein); EMPG_12239 (Uncharacterized protein); EMPG_13176 (HECT domain-containing protein); EMPG_09617 (Ubiquitin-conjugating enzyme E2-18 kDa); EMPG_11952 (Uncharacterized protein); EMPG_11788 (Ubiquitin-like domain-containing protein); EMPG_09413 (Ubiquitin-protein ligase E3 C) -> Ubiquitin-protein transferase activity, and Protein sumoylation
EMPG_10940 (SPX domain-containing protein); EMPG_10134 (Uncharacterized protein); EMPG_17410 (SPX domain-containing protein); EMPG_14499 (Cyclin N-terminal domain-containing protein); EMPG_14592 (Non-specific serine/threonine protein kinase); EMPG_12317 (CDK inhibitor PHO81) -> VTC domain, and Cyclin PHO80-like
EMPG_10632 (Uncharacterized protein); EMPG_10877 (Uncharacterized protein); EMPG_09369 (Ubiquitin-conjugating enzyme (Huntingtin interacting protein 2)); EMPG_10555 (Ubiquitin-conjugating enzyme E2 I); EMPG_17031 (Ubiquitin-like 1-activating enzyme E1 A); EMPG_16940 (Uncharacterized protein); EMPG_16510 (Ubiquitin-like domain-containing protein); EMPG_16542 (Ubiquitin-activating enzyme E1); EMPG_10720 (Ubiquitin-conjugating enzyme E2 W); EMPG_16108 (Peroxin-4); EMPG_16334 (Ubiquitin-conjugating enzyme E2); EMPG_15883 (Uncharacterized protein); EMPG_16203 (Uncharacterized protein); EMPG_16088 (Ubiquitin conjugation factor E4 B); EMPG_15619 (Ubiquitin-conjugating enzyme E2 2); EMPG_15668 (Uncharacterized protein); EMPG_17623 (DNA repair protein rad5); EMPG_15355 (Uncharacterized protein); EMPG_15770 (Uncharacterized protein); EMPG_15470 (DNA repair protein rad18); EMPG_17069 (STIP1 likey and U-box containing protein 1); EMPG_14959 (Uncharacterized protein); EMPG_14678 (Ubiquitin-conjugating enzyme E2 R); EMPG_14504 (E3 ubiquitin protein ligase); EMPG_14623 (Uncharacterized protein); EMPG_13924 (Uncharacterized protein); EMPG_15769 (Ubiquitin-conjugating enzyme E2 15); EMPG_13863 (RBR-type E3 ubiquitin transferase); EMPG_15578 (Ubiquitin-40S ribosomal protein S27a); EMPG_13304 (Ubiquitin-conjugating enzyme E2-16 kDa); EMPG_13239 (E3 ubiquitin-protein ligase TRIP12); EMPG_15146 (Signal peptidase I); EMPG_14762 (E3 ubiquitin-protein ligase); EMPG_14567 (Other hect domain ubiquitin protein ligase E3); EMPG_12989 (Ubiquitin-conjugating enzyme E2 Z); EMPG_12965 (Uncharacterized protein); EMPG_12354 (UBIQUITIN_CONJUGAT_2 domain-containing protein); EMPG_12411 (AN1-type domain-containing protein); EMPG_12158 (Ubiquitin-conjugating enzyme E2 N); EMPG_12315 (E3 ubiquitin-protein ligase HUWE1); EMPG_12132 (Ubiquitin-activating enzyme E1-like); EMPG_12239 (Uncharacterized protein); EMPG_09617 (Ubiquitin-conjugating enzyme E2-18 kDa); EMPG_11952 (Uncharacterized protein); EMPG_11788 (Ubiquitin-like domain-containing protein); EMPG_09413 (Ubiquitin-protein ligase E3 C) -> Ubiquitin-like protein conjugating enzyme activity, and Ubiquitin-protein transferase activity
EMPG_17336 (Uncharacterized protein); EMPG_16981 (Cir_N domain-containing protein); EMPG_09959 (Phosphate transporter); EMPG_11454 (SPX domain-containing protein); EMPG_12509 (Phosphate transporter) -> Inorganic phosphate transmembrane transporter activity, and CBF1-interacting co-repressor CIR, N-terminal domain
EMPG_10632 (Uncharacterized protein); EMPG_10877 (Uncharacterized protein); EMPG_09369 (Ubiquitin-conjugating enzyme (Huntingtin interacting protein 2)); EMPG_10555 (Ubiquitin-conjugating enzyme E2 I); EMPG_17031 (Ubiquitin-like 1-activating enzyme E1 A); EMPG_16510 (Ubiquitin-like domain-containing protein); EMPG_16542 (Ubiquitin-activating enzyme E1); EMPG_10720 (Ubiquitin-conjugating enzyme E2 W); EMPG_16108 (Peroxin-4); EMPG_15883 (Uncharacterized protein); EMPG_16203 (Uncharacterized protein); EMPG_16088 (Ubiquitin conjugation factor E4 B); EMPG_15668 (Uncharacterized protein); EMPG_15355 (Uncharacterized protein); EMPG_15770 (Uncharacterized protein); EMPG_17069 (STIP1 likey and U-box containing protein 1); EMPG_14959 (Uncharacterized protein); EMPG_14678 (Ubiquitin-conjugating enzyme E2 R); EMPG_13924 (Uncharacterized protein); EMPG_15769 (Ubiquitin-conjugating enzyme E2 15); EMPG_13863 (RBR-type E3 ubiquitin transferase); EMPG_15578 (Ubiquitin-40S ribosomal protein S27a); EMPG_13304 (Ubiquitin-conjugating enzyme E2-16 kDa); EMPG_13239 (E3 ubiquitin-protein ligase TRIP12); EMPG_15146 (Signal peptidase I); EMPG_14762 (E3 ubiquitin-protein ligase); EMPG_14567 (Other hect domain ubiquitin protein ligase E3); EMPG_12989 (Ubiquitin-conjugating enzyme E2 Z); EMPG_12965 (Uncharacterized protein); EMPG_12354 (UBIQUITIN_CONJUGAT_2 domain-containing protein); EMPG_12411 (AN1-type domain-containing protein); EMPG_12315 (E3 ubiquitin-protein ligase HUWE1); EMPG_12132 (Ubiquitin-activating enzyme E1-like); EMPG_12239 (Uncharacterized protein); EMPG_09617 (Ubiquitin-conjugating enzyme E2-18 kDa); EMPG_11952 (Uncharacterized protein); EMPG_11788 (Ubiquitin-like domain-containing protein); EMPG_09413 (Ubiquitin-protein ligase E3 C) -> Mixed, incl. Ubiquitin-like protein conjugating enzyme activity, and HECT domain
EMPG_10437 (Meiotic nuclear division protein 1); EMPG_15244 (TBPIP domain-containing protein); EMPG_15612 (Uncharacterized protein); EMPG_09618 (TP6A_N domain-containing protein); EMPG_14052 (HORMA domain-containing protein) -> Reproduction, and HORMA domain
EMPG_10632 (Uncharacterized protein); EMPG_10877 (Uncharacterized protein); EMPG_09369 (Ubiquitin-conjugating enzyme (Huntingtin interacting protein 2)); EMPG_10555 (Ubiquitin-conjugating enzyme E2 I); EMPG_17031 (Ubiquitin-like 1-activating enzyme E1 A); EMPG_16510 (Ubiquitin-like domain-containing protein); EMPG_16542 (Ubiquitin-activating enzyme E1); EMPG_10720 (Ubiquitin-conjugating enzyme E2 W); EMPG_16108 (Peroxin-4); EMPG_16203 (Uncharacterized protein); EMPG_15668 (Uncharacterized protein); EMPG_15355 (Uncharacterized protein); EMPG_15770 (Uncharacterized protein); EMPG_17069 (STIP1 likey and U-box containing protein 1); EMPG_14959 (Uncharacterized protein); EMPG_14678 (Ubiquitin-conjugating enzyme E2 R); EMPG_13924 (Uncharacterized protein); EMPG_15769 (Ubiquitin-conjugating enzyme E2 15); EMPG_15578 (Ubiquitin-40S ribosomal protein S27a); EMPG_13304 (Ubiquitin-conjugating enzyme E2-16 kDa); EMPG_12989 (Ubiquitin-conjugating enzyme E2 Z); EMPG_12965 (Uncharacterized protein); EMPG_12354 (UBIQUITIN_CONJUGAT_2 domain-containing protein); EMPG_12411 (AN1-type domain-containing protein); EMPG_12132 (Ubiquitin-activating enzyme E1-like); EMPG_12239 (Uncharacterized protein); EMPG_09617 (Ubiquitin-conjugating enzyme E2-18 kDa); EMPG_11952 (Uncharacterized protein); EMPG_11788 (Ubiquitin-like domain-containing protein) -> Mixed, incl. Ubiquitin-like protein conjugating enzyme activity, and Protein sumoylation
EMPG_09317 (UmuC domain-containing protein); EMPG_09264 (Uncharacterized protein); EMPG_15093 (Uncharacterized protein); EMPG_14304 (Uncharacterized protein); EMPG_09433 (C3H1-type domain-containing protein) -> Mixed, incl. FAR-17a/AIG1-like protein, and UmuC domain
EMPG_10456 (UBR-type domain-containing protein); EMPG_10314 (Uncharacterized protein); EMPG_16316 (Histone acetyltransferase); EMPG_15984 (Uncharacterized protein); EMPG_16543 (Importin N-terminal domain-containing protein); EMPG_14493 (HAT1-interacting factor 1); EMPG_14182 (Nucleosome assembly protein 1-like 1); EMPG_16161 (Uncharacterized protein); EMPG_13980 (Protein HIR); EMPG_16076 (Histone chaperone RTT106); EMPG_15905 (Abhydrolase_2 domain-containing protein); EMPG_13116 (Uncharacterized protein); EMPG_12005 (Uncharacterized protein); EMPG_12216 (Histone chaperone); EMPG_12114 (Chromatin assembly factor 1 subunit B); EMPG_11367 (Uncharacterized protein); EMPG_12262 (Uncharacterized protein) -> Mixed, incl. Nucleosome assembly, and Protein depalmitoylation
EMPG_10314 (Uncharacterized protein); EMPG_16161 (Uncharacterized protein); EMPG_13980 (Protein HIR); EMPG_16076 (Histone chaperone RTT106); EMPG_15905 (Abhydrolase_2 domain-containing protein); EMPG_13116 (Uncharacterized protein); EMPG_12005 (Uncharacterized protein); EMPG_12216 (Histone chaperone); EMPG_12114 (Chromatin assembly factor 1 subunit B); EMPG_11367 (Uncharacterized protein); EMPG_12262 (Uncharacterized protein) -> Mixed, incl. Formation of Senescence-Associated Heterochromatin Foci (SAHF), and Protein depalmitoylation
EMPG_16161 (Uncharacterized protein); EMPG_13980 (Protein HIR); EMPG_13116 (Uncharacterized protein); EMPG_12005 (Uncharacterized protein); EMPG_12216 (Histone chaperone); EMPG_12114 (Chromatin assembly factor 1 subunit B) -> Formation of Senescence-Associated Heterochromatin Foci (SAHF), and CAF-1 complex
EMPG_10632 (Uncharacterized protein); EMPG_09369 (Ubiquitin-conjugating enzyme (Huntingtin interacting protein 2)); EMPG_16542 (Ubiquitin-activating enzyme E1); EMPG_10720 (Ubiquitin-conjugating enzyme E2 W); EMPG_16108 (Peroxin-4); EMPG_16203 (Uncharacterized protein); EMPG_15355 (Uncharacterized protein); EMPG_15770 (Uncharacterized protein); EMPG_17069 (STIP1 likey and U-box containing protein 1); EMPG_14959 (Uncharacterized protein); EMPG_14678 (Ubiquitin-conjugating enzyme E2 R); EMPG_15578 (Ubiquitin-40S ribosomal protein S27a); EMPG_13304 (Ubiquitin-conjugating enzyme E2-16 kDa); EMPG_12989 (Ubiquitin-conjugating enzyme E2 Z); EMPG_12965 (Uncharacterized protein); EMPG_12354 (UBIQUITIN_CONJUGAT_2 domain-containing protein); EMPG_12411 (AN1-type domain-containing protein); EMPG_11952 (Uncharacterized protein); EMPG_11788 (Ubiquitin-like domain-containing protein) -> Mixed, incl. Ubiquitin conjugating enzyme activity, and Regulation of stress-activated MAPK cascade
EMPG_11089 (Nuclear movement protein nudC); EMPG_10412 (Kinesin-like protein); EMPG_10237 (NACHT domain-containing protein); EMPG_10217 (Cholestenol delta-isomerase); EMPG_10216 (Uncharacterized protein); EMPG_17851 (Kinesin family member 11); EMPG_17625 (Tr-type G domain-containing protein); EMPG_16307 (Hydrophobin); EMPG_16371 (Uncharacterized protein); EMPG_16074 (Uncharacterized protein); EMPG_16162 (Kinesin motor domain-containing protein); EMPG_15708 (Centromeric protein E); EMPG_15758 (Kinesin-like protein); EMPG_15338 (ANK_REP_REGION domain-containing protein); EMPG_14739 (Uncharacterized protein); EMPG_14907 (Kinesin family member 1/13/14); EMPG_13438 (Uncharacterized protein); EMPG_13685 (Kinesin motor domain-containing protein); EMPG_13198 (Uncharacterized protein); EMPG_13197 (Uncharacterized protein); EMPG_13049 (Uncharacterized protein); EMPG_14073 (NUDE_C domain-containing protein); EMPG_12449 (Kinesin family member 22); EMPG_11661 (Lysozyme); EMPG_11672 (Uncharacterized protein); EMPG_11506 (Rho-GAP domain-containing protein); EMPG_12199 (Uncharacterized protein); EMPG_11751 (Calponin-homology (CH) domain-containing protein) -> Mixed, incl. Kinesin motor domain, and TRP channels
EMPG_10412 (Kinesin-like protein); EMPG_10237 (NACHT domain-containing protein); EMPG_17851 (Kinesin family member 11); EMPG_16307 (Hydrophobin); EMPG_16371 (Uncharacterized protein); EMPG_16074 (Uncharacterized protein); EMPG_16162 (Kinesin motor domain-containing protein); EMPG_15708 (Centromeric protein E); EMPG_15758 (Kinesin-like protein); EMPG_15338 (ANK_REP_REGION domain-containing protein); EMPG_14739 (Uncharacterized protein); EMPG_14907 (Kinesin family member 1/13/14); EMPG_13438 (Uncharacterized protein); EMPG_13685 (Kinesin motor domain-containing protein); EMPG_13198 (Uncharacterized protein); EMPG_13197 (Uncharacterized protein); EMPG_13049 (Uncharacterized protein); EMPG_12449 (Kinesin family member 22); EMPG_11661 (Lysozyme); EMPG_11672 (Uncharacterized protein); EMPG_11506 (Rho-GAP domain-containing protein); EMPG_12199 (Uncharacterized protein); EMPG_11751 (Calponin-homology (CH) domain-containing protein) -> Mixed, incl. Kinesin motor domain, and TRP channels
EMPG_10412 (Kinesin-like protein); EMPG_17851 (Kinesin family member 11); EMPG_16307 (Hydrophobin); EMPG_16162 (Kinesin motor domain-containing protein); EMPG_15708 (Centromeric protein E); EMPG_15758 (Kinesin-like protein); EMPG_14739 (Uncharacterized protein); EMPG_14907 (Kinesin family member 1/13/14); EMPG_13438 (Uncharacterized protein); EMPG_13685 (Kinesin motor domain-containing protein); EMPG_12449 (Kinesin family member 22); EMPG_11661 (Lysozyme); EMPG_11672 (Uncharacterized protein); EMPG_11506 (Rho-GAP domain-containing protein); EMPG_11751 (Calponin-homology (CH) domain-containing protein) -> Kinesin motor domain, and Mitotic spindle pole
EMPG_10632 (Uncharacterized protein); EMPG_09369 (Ubiquitin-conjugating enzyme (Huntingtin interacting protein 2)); EMPG_16542 (Ubiquitin-activating enzyme E1); EMPG_16108 (Peroxin-4); EMPG_16203 (Uncharacterized protein); EMPG_15355 (Uncharacterized protein); EMPG_15770 (Uncharacterized protein); EMPG_17069 (STIP1 likey and U-box containing protein 1); EMPG_14959 (Uncharacterized protein); EMPG_14678 (Ubiquitin-conjugating enzyme E2 R); EMPG_15578 (Ubiquitin-40S ribosomal protein S27a); EMPG_12965 (Uncharacterized protein); EMPG_12411 (AN1-type domain-containing protein); EMPG_11788 (Ubiquitin-like domain-containing protein) -> Mixed, incl. Synthesis of active ubiquitin: roles of E1 and E2 enzymes, and Regulation of stress-activated MAPK cascade
